Organism: Sphingomonas kyeonggiensis. Proteins placed by automatic annotation (unreviewed entries).

Sub-pathway: L-tryptophan from chorismate
Step 1 of 5: anthranilate synthase (EC 4.1.3.27). Genes: trpE (GGR46_000894, A0A7W6JPW2), trpE (HNP52_002359, A0A7W7K2T1)
  chorismate + L-glutamine = anthranilate + pyruvate + L-glutamate + H(+) [RHEA:21732]
Step 2 of 5: anthranilate phosphoribosyltransferase (EC 2.4.2.18). Genes: trpD (GGR46_000887, A0A7W6NUS1), trpD (HNP52_002365, A0A7W7NSY7)
  N-(5-phospho-beta-D-ribosyl)anthranilate + diphosphate = 5-phospho-alpha-D-ribose 1-diphosphate + anthranilate [RHEA:11768]
Step 3 of 5: phosphoribosylanthranilate isomerase (EC 5.3.1.24). Genes: trpF (GGR46_001435, A0A7W6JQW8), trpF (HNP52_001924, A0A7W7K1X1)
  N-(5-phospho-beta-D-ribosyl)anthranilate = 1-(2-carboxyphenylamino)-1-deoxy-D-ribulose 5-phosphate [RHEA:21540]
Step 4 of 5: indole-3-glycerol-phosphate synthase (EC 4.1.1.48). Genes: trpC (GGR46_000886, A0A7W6JPU0), trpC (HNP52_002366, A0A7W7NSV2)
  1-(2-carboxyphenylamino)-1-deoxy-D-ribulose 5-phosphate + H(+) = (1S,2R)-1-C-(indol-3-yl)glycerol 3-phosphate + CO2 + H2O [RHEA:23476]
Step 5 of 5: tryptophan synthase (EC 4.2.1.20). Genes: trpB (GGR46_001434, A0A7W6JQX7), trpA (GGR46_001431, A0A7W6NW73), trpB (HNP52_001925, A0A7W7K0L7), trpA (HNP52_001927, A0A7W7K1A3)
  (1S,2R)-1-C-(indol-3-yl)glycerol 3-phosphate + L-serine = D-glyceraldehyde 3-phosphate + L-tryptophan + H2O [RHEA:10532]

Pathway: L-tryptophan biosynthesis (amino-acid biosynthesis) in Sphingomonas kyeonggiensis.
